Sphingolipid metabolism

Organism: Aegilops tauschii
Source: Plant Reactome R-ATA-1119325; GO: sphingolipid metabolic process (GO:0006665)

Inferred computationally, by protein orthology, from the curated rice pathway; names of forms and residue numbers follow that pathway's proteins.

Parent pathway: Fatty acid and lipid metabolism

Steps, following the curated links (steps without a link are placed after those that make their inputs):

1. Formation of 3-ketosphinganine
Inputs: L-Ser [cytosol] + PALM-CoA [cytosol]
Outputs: 3-ketosphinganine [endoplasmic reticulum membrane] + CO2 [cytosol] + CoA-SH [cytosol]
Catalysed by: SPT [endoplasmic reticulum membrane], serine C-palmitoyltransferase activity (EC 2.3.1.50)
Where:
  L-Ser = L-serine zwitterion
  PALM-CoA = palmitoyl-CoA(4-)
  3-ketosphinganine = 3-dehydrosphinganine
  CoA-SH = coenzyme A(4-)
  SPT = any of LOC109776860, AET4Gv20562100

2. Formation of sphinganine
Inputs: 3-ketosphinganine [endoplasmic reticulum membrane] + NADPH [cytosol]
Outputs: SPA [endoplasmic reticulum membrane] + NADP+ [cytosol]
Catalysed by: LOC109744851 [endoplasmic reticulum membrane], 3-dehydrosphinganine reductase activity (EC 1.1.1.102)
Where:
  SPA = sphinganine

3. Formation of SPAP
Inputs: SPA [endoplasmic reticulum membrane] + ATP [cytosol]
Outputs: ADP [cytosol] + SPAP [cytosol]
Catalysed by: LOC109751945 [cytosol], sphingosine kinase activity (EC 2.7.1.91)
Where:
  SPAP = sphinganine 1-phosphate(1-)
Followed by: step 4

4. Formation of phosphoethanolamine
Inputs: SPAP
Outputs: HXAL + PETA
Compartment: cytosol
Catalysed by: AET3Gv20183300 [endoplasmic reticulum membrane], sphinganine-1-phosphate aldolase activity (EC 4.1.2.27)
Where:
  HXAL = hexadecanal
  PETA = O-phosphoethanolamine

5. Formation of dihydroceramide
Inputs: SPA [endoplasmic reticulum membrane] + LCFA-CoA [cytosol]
Outputs: DHCE [endoplasmic reticulum membrane] + CoA-SH [cytosol]
Catalysed by: SAT [endoplasmic reticulum membrane], sphingosine N-acyltransferase activity (EC 2.3.1.24)
Where:
  LCFA-CoA = long-chain fatty acyl-CoA
  DHCE = dihydroceramide
  SAT = any of LOC109763657, AET6Gv20726900
Followed by: step 8, step 7, step 6

6. Formation of ceramide 1-phosphate
Inputs: CERA [endoplasmic reticulum membrane] + ATP [cytosol]
Outputs: ADP [cytosol] + C1P [endoplasmic reticulum membrane]
Catalysed by: LOC109740630 [cytosol], ceramide kinase activity (EC 2.7.1.138)
Where:
  CERA = N-acylsphingoid
  C1P = N-acylsphingosine 1-phosphate

7. Formation of phytoceramide
Inputs: O2 [cytosol] + DHCE [endoplasmic reticulum membrane] + NADPH [cytosol]
Outputs: phytoceramide [endoplasmic reticulum membrane] + H2O + NADP+ [cytosol]
Catalysed by: FAH [endoplasmic reticulum membrane], fatty acid 2-hydroxylase activity
Where:
  FAH = any of LOC109760276, LOC109783086, LOC109778107, AET7Gv20478800, AET5Gv20060100, LOC109753020

8. Formation of CERA
Inputs: DHCE [endoplasmic reticulum membrane] + O2 [cytosol] + NADPH [cytosol]
Outputs: CERA [endoplasmic reticulum membrane] + H2O + NADP+ [cytosol]
Catalysed by: LOC109732110 [endoplasmic reticulum membrane], sphingolipid delta-4 desaturase activity (EC 1.14.19.17)

Genes (15): AET3Gv20183300, AET4Gv20562100, AET5Gv20060100, AET6Gv20726900, AET7Gv20478800, LOC109732110, LOC109740630, LOC109744851, LOC109751945, LOC109753020, LOC109760276, LOC109763657, LOC109776860, LOC109778107, LOC109783086